Pentose phosphate pathway in Lactobacillus apis

Class: Carbohydrate degradation. Proteins placed by automatic annotation (unreviewed entries).

Sub-pathway: D-ribose 5-phosphate from D-ribulose 5-phosphate (non-oxidative stage)
Step 1 of 1: ribose-5-phosphate isomerase (EC 5.3.1.6). Genes: rpiA (JF72_03270, A0A0F4LQH2)
  aldehydo-D-ribose 5-phosphate = D-ribulose 5-phosphate [RHEA:14657]

Sub-pathway: D-ribulose 5-phosphate from D-glucose 6-phosphate (oxidative stage)
Step 1 of 3: glucose-6-phosphate dehydrogenase (NADP(+)) (EC 1.1.1.49); glucose-6-phosphate dehydrogenase [NAD(P)(+)] (EC 1.1.1.363). Genes: zwf (JF72_09850, A0A0F4LPS0)
  D-glucose 6-phosphate + NADP(+) = 6-phospho-D-glucono-1,5-lactone + NADPH + H(+) [RHEA:15841]
Step 3 of 3: phosphogluconate dehydrogenase (NADP(+)-dependent, decarboxylating) (EC 1.1.1.44). Genes: gnd (JF72_14220, A0A0F4LRA2)
  6-phospho-D-gluconate + NADP(+) = D-ribulose 5-phosphate + CO2 + NADPH [RHEA:10116]
